UMP biosynthesis via de novo pathway in Salmonella enterica subsp. enterica serovar Typhimurium str. SL1344

Class: Pyrimidine metabolism. Proteins placed by automatic annotation (unreviewed entries).

Sub-pathway: (S)-dihydroorotate from bicarbonate
Step 1 of 3: carbamoyl-phosphate synthase (glutamine-hydrolyzing) (EC 6.3.5.5); glutaminase (EC 3.5.1.2). Genes: carA (SL1344_0067, A0A0H3N8W6)
  hydrogencarbonate + L-glutamine + 2 ATP + H2O = carbamoyl phosphate + L-glutamate + 2 ADP + phosphate + 2 H(+) [RHEA:18633]
  L-glutamine + H2O = L-glutamate + NH4(+) [RHEA:15889]
Step 1 of 3: carbamoyl-phosphate synthase (glutamine-hydrolyzing) (EC 6.3.5.5); carbamoyl-phosphate synthase (ammonia) (EC 6.3.4.16). Genes: carB (SL1344_0068, A0A0H3N7F3)
  hydrogencarbonate + L-glutamine + 2 ATP + H2O = carbamoyl phosphate + L-glutamate + 2 ADP + phosphate + 2 H(+) [RHEA:18633]
  hydrogencarbonate + NH4(+) + 2 ATP = carbamoyl phosphate + 2 ADP + phosphate + 2 H(+) [RHEA:18029]
Step 2 of 3: aspartate carbamoyltransferase (EC 2.1.3.2). Genes: pyrB (SL1344_4391, A0A0H3NW54)
  carbamoyl phosphate + L-aspartate = N-carbamoyl-L-aspartate + phosphate + H(+) [RHEA:20013]
Step 3 of 3: dihydroorotase (EC 3.5.2.3). Genes: pyrC (SL1344_1100, A0A0H3NA71)
  (S)-dihydroorotate + H2O = N-carbamoyl-L-aspartate + H(+) [RHEA:24296]

Sub-pathway: orotate from (S)-dihydroorotate (quinone route)
Step 1 of 1: dihydroorotate dehydrogenase (quinone) (EC 1.3.5.2). Genes: pyrD (SL1344_0998, A0A0H3NJW7)
  (S)-dihydroorotate + a quinone = orotate + a quinol [RHEA:30187]

Sub-pathway: UMP from orotate
Step 1 of 2: orotate phosphoribosyltransferase (EC 2.4.2.10). Genes: pyrE (SL1344_3699, A0A0H3NHF3)
  orotidine 5'-phosphate + diphosphate = orotate + 5-phospho-alpha-D-ribose 1-diphosphate [RHEA:10380]
Step 2 of 2: orotidine-5'-phosphate decarboxylase (EC 4.1.1.23). Genes: pyrF (SL1344_1639, A0A0H3NC43)
  orotidine 5'-phosphate + H(+) = UMP + CO2 [RHEA:11596]
